Aminobenzoate degradation - Blastococcus saxobsidens
KEGG pathway bsd00627
Organism: Blastococcus saxobsidens (Prokaryotes > Bacteria > Actinomycetota > Blastococcus)
Genes are placed on KEGG's reference pathway by orthology. The organism may not use every step.
Class: Metabolism > Xenobiotics biodegradation and metabolism

## Reactions
Anthranilate => Anthraniloyl-CoA. ATP + Anthranilate + CoA <=> AMP + Diphosphate + Anthraniloyl-CoA (R00982, EC 6.2.1.32). Catalysed by 2-aminobenzoate-CoA ligase: BLASA_2568.
Anthraniloyl-CoA => 2-Amino-5-oxocyclohex-1-enecarbonyl-CoA. Anthraniloyl-CoA + Oxygen + 2 NADH + 2 H+ <=> 2-Amino-5-oxocyclohex-1-enecarbonyl-CoA + H2O + 2 NAD+ (R03998, EC 1.14.13.40). Catalysed by anthraniloyl-CoA monooxygenase: BLASA_2567.
Anthraniloyl-CoA => 2-Amino-5-oxocyclohex-1-enecarbonyl-CoA. Anthraniloyl-CoA + Oxygen + 2 NADPH + 2 H+ <=> 2-Amino-5-oxocyclohex-1-enecarbonyl-CoA + H2O + 2 NADP+ (R03999, EC 1.14.13.40). Catalysed by anthraniloyl-CoA monooxygenase: BLASA_2567.
Benzoyl phosphate => Benzoate. Benzoyl phosphate + H2O <=> Benzoate + Orthophosphate (R01421, EC 3.6.1.7). Catalysed by acylphosphatase: BLASA_3806.
3,4-Dihydroxybenzoate => 4-Carboxy-2-hydroxymuconate semialdehyde. 3,4-Dihydroxybenzoate + Oxygen <=> 4-Carboxy-2-hydroxymuconate semialdehyde (R01632, EC 1.13.11.8). Catalysed by protocatechuate 4,5-dioxygenase, alpha chain: ligA (BLASA_2598); protocatechuate 4,5-dioxygenase, beta chain: ligB (BLASA_2599).
Vanillate => 3,4-Dihydroxybenzoate. Vanillate + Tetrahydrofolate <=> 3,4-Dihydroxybenzoate + 5-Methyltetrahydrofolate (R10136, EC 2.1.1.341). Catalysed by vanillate/3-O-methylgallate O-demethylase: gcvT2 (BLASA_2600), gcvT3 (BLASA_2601).
Links Ferulate and Feruloyl-CoA. Ferulate + CoA + ATP <=> Feruloyl-CoA + Products of ATP breakdown (R05744, EC 6.2.1.34). Catalysed by trans-feruloyl-CoA synthase: BLASA_2529, fadD2 (BLASA_2535).
Phenol => Catechol. Phenol + Oxygen + NADPH + H+ <=> Catechol + NADP+ + H2O (R00815, EC 1.14.13.7). Catalysed by phenol 2-monooxygenase (NADPH): BLASA_3125.
Crotonoyl-CoA => (S)-3-Hydroxybutanoyl-CoA. (S)-3-Hydroxybutanoyl-CoA <=> Crotonoyl-CoA + H2O (R03026, EC 4.2.1.17). Catalysed by enoyl-CoA hydratase: BLASA_3568.
Thiobenzamide => Thiobenzamide S-oxide. Thiobenzamide + Oxygen + NADPH + H+ <=> Thiobenzamide S-oxide + NADP+ + H2O (R07836, EC 1.14.13.-). Catalysed by monooxygenase: BLASA_3017.
Thiobenzamide S-oxide => Thiobenzamide S,S-dioxide. Thiobenzamide S-oxide + NADPH + H+ + Oxygen <=> Thiobenzamide S,S-dioxide + NADP+ + H2O (R07837, EC 1.14.13.-). Catalysed by monooxygenase: BLASA_3017.
Benzamide => Benzoate. Benzamide + H2O <=> Benzoate + Ammonia (R05590, EC 3.5.1.4). Catalysed by amidase: amiB (BLASA_1333), nylA (BLASA_1529), amiB2 (BLASA_3245), BLASA_4557, BLASA_4950.
3-O-Methylgallate => 2-Pyrone-4,6-dicarboxylate. 3-O-Methylgallate + Oxygen <=> 2-Pyrone-4,6-dicarboxylate + Methanol (R04280, EC 1.13.11.8). Catalysed by protocatechuate 4,5-dioxygenase, alpha chain: ligA; protocatechuate 4,5-dioxygenase, beta chain: ligB.
3-O-Methylgallate => Gallate. 3-O-Methylgallate + Tetrahydrofolate <=> Gallate + 5-Methyltetrahydrofolate (R09271, EC 2.1.1.341). Catalysed by vanillate/3-O-methylgallate O-demethylase: gcvT2, gcvT3.
Gallate => (1E)-4-Oxobut-1-ene-1,2,4-tricarboxylate. Gallate + Oxygen <=> (1E)-4-Oxobut-1-ene-1,2,4-tricarboxylate (R09565, EC 1.13.11.8). Catalysed by protocatechuate 4,5-dioxygenase, alpha chain: ligA; protocatechuate 4,5-dioxygenase, beta chain: ligB.
3-O-Methylgallate => 4-Carboxy-2-hydroxy-6-methoxy-6-oxohexa-2,4-dienoate. 3-O-Methylgallate + Oxygen <=> 4-Carboxy-2-hydroxy-6-methoxy-6-oxohexa-2,4-dienoate (R09272, EC 1.13.11.8). Catalysed by protocatechuate 4,5-dioxygenase, alpha chain: ligA; protocatechuate 4,5-dioxygenase, beta chain: ligB.
